# Lipid metabolism > sphingolipid biosynthesis > sphingolipid fatty acid 2-hydroxylase (FAH)

Organism: Magnolia biondii
Source: MapMan bin assignment (PLAZA 5.0)

Genes assigned to this bin (2):
- MBI02_g21156_MAGBIO
- MBI18_g10014_MAGBIO

Identifier: 5.4.11
Parent bin: Lipid metabolism > sphingolipid biosynthesis
